Organism: Trifolium pratense
Source: MapMan bin assignment (PLAZA 5.0)

Genes assigned to this bin (2):
- TPR.G6241
- TPR.G15995

MapMan bin: RNA processing > RNA modification > tRNA methylation > tRNA cytidine-methyltransferase (TRM4)
Identifier: 16.5.7.9
Parent bin: RNA processing > RNA modification > tRNA methylation
